L-methionine biosynthesis via salvage pathway in Senna tora

Class: Amino-acid biosynthesis. Proteins placed by automatic annotation (unreviewed entries).

Sub-pathway: L-methionine from S-methyl-5-thio-alpha-D-ribose 1-phosphate
Step 5 of 6: acireductone dioxygenase (Ni(2+)-requiring) (EC 1.13.11.53); acireductone dioxygenase (Fe(2+)-requiring) (EC 1.13.11.54). Genes: G2W53_017196 (A0A834TRF3), G2W53_017189 (A0A834WJY4)
  1,2-dihydroxy-5-(methylsulfanyl)pent-1-en-3-one + O2 = 3-(methylsulfanyl)propanoate + CO + formate + 2 H(+) [RHEA:14161]
  1,2-dihydroxy-5-(methylsulfanyl)pent-1-en-3-one + O2 = 4-methylsulfanyl-2-oxobutanoate + formate + 2 H(+) [RHEA:24504]
Step 5 of 6: acireductone dioxygenase (Fe(2+)-requiring) (EC 1.13.11.54); acireductone dioxygenase (Ni(2+)-requiring) (EC 1.13.11.53). Genes: G2W53_039065 (A0A834SMT2)
  1,2-dihydroxy-5-(methylsulfanyl)pent-1-en-3-one + O2 = 4-methylsulfanyl-2-oxobutanoate + formate + 2 H(+) [RHEA:24504]
  1,2-dihydroxy-5-(methylsulfanyl)pent-1-en-3-one + O2 = 3-(methylsulfanyl)propanoate + CO + formate + 2 H(+) [RHEA:14161]
